Oxidative phosphorylation - Mesorhizobium jarvisii
KEGG pathway mjr00190
Organism: Mesorhizobium jarvisii (Prokaryotes > Bacteria > Alphaproteobacteria > Mesorhizobium)
The steps and any description are KEGG's general ones. This genome's genes are matched to them by orthology.
Class: Metabolism > Energy metabolism

## Reactions
  Succinate + Quinone => Fumarate + Hydroquinone. Quinone + Succinate <=> Hydroquinone + Fumarate (R02164, EC 1.3.5.1). Catalysed by succinate dehydrogenase flavoprotein subunit: EB229_05340; succinate dehydrogenase iron-sulfur subunit: EB229_05350; succinate dehydrogenase cytochrome b subunit: sdhC (EB229_05330); succinate dehydrogenase membrane anchor subunit: sdhD (EB229_05335).
  Ubiquinone + NADH + H+ => Ubiquinol + NAD+. Ubiquinone + NADH + H+ + 4 H+ <=> Ubiquinol + NAD+ + 4 H+ (R11945, EC 7.1.1.2). Catalysed by NADH-quinone oxidoreductase subunit A: EB229_19450; NADH-quinone oxidoreductase subunit B: EB229_19455; NADH-quinone oxidoreductase subunit C: EB229_19460; NADH-quinone oxidoreductase subunit D: EB229_19465; NADH-quinone oxidoreductase subunit E: EB229_19470, EB229_19480; NADH-quinone oxidoreductase subunit F: nuoF (EB229_19475); NADH-quinone oxidoreductase subunit G: EB229_19485; NADH-quinone oxidoreductase subunit H: nuoH (EB229_19490); NADH-quinone oxidoreductase subunit I: nuoI (EB229_19495); NADH-quinone oxidoreductase subunit J: EB229_19500; NADH-quinone oxidoreductase subunit K: EB229_19505; NADH-quinone oxidoreductase subunit L: EB229_19510; NADH-quinone oxidoreductase subunit M: EB229_19515; NADH-quinone oxidoreductase subunit N: nuoN (EB229_19520).

## Other genes on the map
  EB229_12720: NAD(P)/FAD-dependent oxidoreductase [K03885; EC 1.6.5.9]
  EB229_23400: NAD(P)/FAD-dependent oxidoreductase [K03885; EC 1.6.5.9]
  petA (EB229_11265): ubiquinol-cytochrome c reductase iron-sulfur subunit [K00411; EC 7.1.1.8]
  EB229_11270: cytochrome b [K00412]
  EB229_11275: cytochrome c1 family protein [K00413]
  EB229_20720: protoheme IX farnesyltransferase [K02257; EC 2.5.1.141]
  EB229_28720: protoheme IX farnesyltransferase 2 [K02257; EC 2.5.1.141]
  cyoD (EB229_14260): cytochrome o ubiquinol oxidase subunit IV [K02300]
  EB229_20735: cytochrome C oxidase subunit IV [K02277; EC 7.1.1.9]
  EB229_20740: bb3-type cytochrome oxidase subunit IV [K02276; EC 7.1.1.9]
  EB229_20745: cytochrome-c oxidase [K02276; EC 7.1.1.9]
  EB229_28705: cytochrome c oxidase subunit 3 [K02276; EC 7.1.1.9]
  ctaD (EB229_20750): cytochrome c oxidase subunit I [K02274; EC 7.1.1.9]
  ctaD (EB229_28725): cytochrome c oxidase subunit I [K02274; EC 7.1.1.9]
  EB229_20755: cytochrome c oxidase subunit II [K02275; EC 7.1.1.9]
  coxB (EB229_28730): cytochrome c oxidase subunit II [K02275; EC 7.1.1.9]
  EB229_28710: cytochrome c oxidase assembly protein [K02258]
  EB229_25435: heme A synthase [K02259; EC 1.17.99.9]
  ccoN (EB229_13875): cytochrome-c oxidase, cbb3-type subunit I [K00404; EC 7.1.1.9]
  ccoN (EB229_31255): cytochrome-c oxidase, cbb3-type subunit I [K00404; EC 7.1.1.9]
  ccoO (EB229_13870): cytochrome-c oxidase, cbb3-type subunit II [K00405]
  ccoO (EB229_31250): cytochrome-c oxidase, cbb3-type subunit II [K00405]
  EB229_13865: CcoQ/FixQ family Cbb3-type cytochrome c oxidase assembly chaperone [K00407]
  EB229_31245: CcoQ/FixQ family Cbb3-type cytochrome c oxidase assembly chaperone [K00407]
  ccoP (EB229_13860): cytochrome-c oxidase, cbb3-type subunit III [K00406]
  ccoP (EB229_31240): cytochrome-c oxidase, cbb3-type subunit III [K00406]
  cyoC (EB229_14255): cytochrome o ubiquinol oxidase subunit III [K02299]
  cyoB (EB229_14250): cytochrome o ubiquinol oxidase subunit I [K02298; EC 7.1.1.3]
  cyoA (EB229_14245): ubiquinol oxidase subunit II [K02297; EC 7.1.1.3]
  EB229_04315: cytochrome ubiquinol oxidase subunit I [K00425; EC 7.1.1.7]
  EB229_04310: cytochrome d ubiquinol oxidase subunit II [K00426; EC 7.1.1.7]
  EB229_00325: cytochrome c family protein [K08738]
  EB229_11090: cytochrome c family protein [K08738]
  EB229_20715: cytochrome c family protein [K08738]
  EB229_34780: hypothetical protein [K08738]
  EB229_06080: ATP synthase subunit alpha [K02111; EC 7.1.2.2, 7.2.2.1]
  atpD (EB229_06095): F0F1 ATP synthase subunit beta [K02112; EC 7.1.2.2, 7.2.2.1]
  EB229_06085: F0F1 ATP synthase subunit gamma [K02115]
  EB229_06075: F0F1 ATP synthase subunit delta [K02113]
  EB229_06100: F0F1 ATP synthase subunit epsilon [K02114]
  EB229_29050: F0F1 ATP synthase subunit A [K02108]
  EB229_29035: F0F1 ATP synthase subunit B [K02109]
  EB229_29040: F0F1 ATP synthase subunit B [K02109]
  EB229_29045: F0F1 ATP synthase subunit C [K02110]
  EB229_05885: inorganic diphosphatase [K01507; EC 3.6.1.1]
  EB229_26675: RNA degradosome polyphosphate kinase [K00937; EC 2.7.4.1]
  ppk2 (EB229_25710): polyphosphate kinase 2 [K22468; EC 2.7.4.34]
  ppk2 (EB229_34185): polyphosphate kinase 2 [K22468; EC 2.7.4.34]

## Modules complete in this genome
  Cytochrome c oxidase, cbb3-type (M00156)
  NADH:quinone oxidoreductase, prokaryotes (M00144)
  Succinate dehydrogenase, prokaryotes (M00149)
  Cytochrome bc1 complex respiratory unit (M00151)
  Cytochrome c oxidase, prokaryotes (M00155)
  Cytochrome o ubiquinol oxidase (M00417)
  F-type ATPase, prokaryotes and chloroplasts (M00157)
